Teichoic acid biosynthesis in Lactobacillus porci

Class: Cell wall biogenesis. Proteins placed by automatic annotation (unreviewed entries).

Member: N-acetylglucosaminyldiphosphoundecaprenol N-acetyl-beta-D-mannosaminyltransferase (EC 2.4.1.187). Genes: FYJ62_00850 (A0A6A8MAW2)
  UDP-N-acetyl-alpha-D-mannosamine + N-acetyl-alpha-D-glucosaminyl-di-trans,octa-cis-undecaprenyl diphosphate = N-acetyl-beta-D-mannosaminyl-(1->4)-N-acetyl-alpha-D-glucosaminyl di-trans,octa-cis-undecaprenyl diphosphate + UDP + H(+) [RHEA:16053]
